Upstream protein: Ctdspl
Organism: Mus musculus (translated from human by orthology)
Modification: phosphorylation
Evidence: text mining, prediction, high-throughput screens or automatic expansion of pathway diagrams; not curated as such by hand; the effect may be indirect
Protein name: CTD small phosphatase-like protein

Proteins and sites reported downstream:
Smad1: Ser463 [NCI-PID; PMID 17085434]; Ser465 [NCI-PID; PMID 17085434]
Smad2: Thr8 [NCI-PID; PMID 17035229]
Smad3: Thr179 [NCI-PID; PMID 17035229]